MapMan bin: Protein modification > dephosphorylation > protein serine/threonine protein phosphatase activities > PPP Fe/Zn-dependent protein phosphatase activities > PP1-class protein phosphatase complex > regulatory component *(PP1R)
Species: Solanum tuberosum
Database: MapMan bin assignment (Mercator4 v7, UniTato)
Identifier: 18.5.1.1.1.2
Parent bin: Protein modification > dephosphorylation > protein serine/threonine protein phosphatase activities > PPP Fe/Zn-dependent protein phosphatase activities > PP1-class protein phosphatase complex

Genes assigned to this bin (1):
- Soltu.DM.05G013120
